Organism: Bifidobacterium aerophilum. Proteins placed by automatic annotation (unreviewed entries).

Sub-pathway: formate from pyruvate
Step 1 of 1: formate C-acetyltransferase (EC 2.3.1.54). Genes: pflB (GFD25_06310, A0A6N9Z5I0)
  formate + acetyl-CoA = pyruvate + CoA [RHEA:11844]

Pathway: pyruvate fermentation (fermentation) in Bifidobacterium aerophilum.
